# Glycine, serine and threonine metabolism - Sinorhizobium sp. CCBAU 05631
KEGG pathway sino00260
Organism: Sinorhizobium sp. CCBAU 05631 (Prokaryotes > Bacteria > Alphaproteobacteria > Sinorhizobium)
Genes are placed on KEGG's reference pathway by orthology. The organism may not use every step.
Class: Metabolism > Amino acid metabolism

Serine is derived from 3-phospho-D-glycerate, an intermediate of glycolysis, and glycine is derived from serine. Threonine is an essential amino acid, which animals cannot synthesize. In bacteria and plants, threonine is derived from aspartate.

Threonine biosynthesis, aspartate => homoserine => threonine (module M00018, complete in this genome)
(1) L-Aspartate => 4-Phospho-L-aspartate. ATP + L-Aspartate <=> ADP + 4-Phospho-L-aspartate (R00480, EC 2.7.2.4). Catalysed by aspartate kinase: SS05631_c29910.
(2) 4-Phospho-L-aspartate => L-Aspartate 4-semialdehyde. L-Aspartate 4-semialdehyde + Orthophosphate + NADP+ <=> 4-Phospho-L-aspartate + NADPH + H+ (R02291, EC 1.2.1.11). Catalysed by aspartate-semialdehyde dehydrogenase: SS05631_c37390.
(3) L-Aspartate 4-semialdehyde <=> L-Homoserine. L-Homoserine + NAD+ <=> L-Aspartate 4-semialdehyde + NADH + H+ (R01773, EC 1.1.1.3). Catalysed by homoserine dehydrogenase: SS05631_c13450, SS05631_c28360. Alternatively: L-Homoserine + NADP+ <=> L-Aspartate 4-semialdehyde + NADPH + H+ (R01775, EC 1.1.1.3). Catalysed by homoserine dehydrogenase: SS05631_c13450, SS05631_c28360.
(4) L-Homoserine => O-Phospho-L-homoserine. ATP + L-Homoserine <=> ADP + O-Phospho-L-homoserine (R01771, EC 2.7.1.39). Catalysed by homoserine kinase type II: SS05631_c06320, SS05631_c28390.
(5) O-Phospho-L-homoserine => L-Threonine. O-Phospho-L-homoserine + H2O <=> L-Threonine + Orthophosphate (R01466, EC 4.2.3.1). Catalysed by threonine synthase: SS05631_c06410.

Betaine degradation, bacteria, betaine => pyruvate (module M00975, complete in this genome)
(1) Betaine => N,N-Dimethylglycine. Betaine + NADH + H+ + Oxygen <=> N,N-Dimethylglycine + NAD+ + Formaldehyde + H2O (R13016, EC 1.14.13.251). Catalysed by glycine betaine monooxygenase A: SS05631_c05790; glycine betaine monooxygenase B: SS05631_c05800.
(2) N,N-Dimethylglycine => Sarcosine. N,N-Dimethylglycine + Tetrahydrofolate + Electron-transferring flavoprotein <=> Sarcosine + 5,10-Methylenetetrahydrofolate + Reduced electron-transferring flavoprotein (R01565, EC 1.5.8.4). Catalysed by dimethylglycine dehydrogenase: SS05631_c23310.
(3) Sarcosine => Glycine. Sarcosine + H2O + Oxygen <=> Glycine + Formaldehyde + Hydrogen peroxide (R00610, EC 1.5.3.1). Catalysed by sarcosine oxidase, subunit alpha: SS05631_c33290; sarcosine oxidase, subunit beta: SS05631_c33310; sarcosine oxidase, subunit delta: SS05631_c33300; sarcosine oxidase, subunit gamma: SS05631_c33280. Alternatively: Sarcosine + Tetrahydrofolate + Oxygen <=> Glycine + 5,10-Methylenetetrahydrofolate + Hydrogen peroxide (R12967, EC 1.5.3.24). Catalysed by sarcosine oxidase, subunit alpha: SS05631_c33290; sarcosine oxidase, subunit beta: SS05631_c33310; sarcosine oxidase, subunit delta: SS05631_c33300; sarcosine oxidase, subunit gamma: SS05631_c33280.
(4) Glycine <=> L-Serine. 5,10-Methylenetetrahydrofolate + Glycine + H2O <=> Tetrahydrofolate + L-Serine (R00945, EC 2.1.2.1). Catalysed by glycine hydroxymethyltransferase: SS05631_c09480.
(5) L-Serine => Pyruvate. L-Serine <=> Pyruvate + Ammonia (R00220, EC 4.3.1.17, 4.3.1.19). Catalysed by L-serine dehydratase: SS05631_c11840; threonine dehydratase: SS05631_b62100, SS05631_c28600, SS05631_c14880, SS05631_c28300, SS05631_c28490.

Ectoine degradation, ectoine => aspartate (module M00919, complete in this genome)
(1) Ectoine => N(alpha)-Acetyl-L-2,4-diaminobutyrate. Ectoine + H2O <=> N(alpha)-Acetyl-L-2,4-diaminobutyrate (R09800, EC 3.5.4.44). Catalysed by ectoine hydrolase: SS05631_b62080.
(2) N(alpha)-Acetyl-L-2,4-diaminobutyrate => L-2,4-Diaminobutanoate. N(alpha)-Acetyl-L-2,4-diaminobutyrate + H2O <=> L-2,4-Diaminobutanoate + Acetate (R09801, EC 3.5.1.125). Catalysed by N2-acetyl-L-2,4-diaminobutanoate deacetylase: SS05631_b62070.
(3) L-2,4-Diaminobutanoate => L-Aspartate 4-semialdehyde. L-Glutamate + L-Aspartate 4-semialdehyde <=> 2-Oxoglutarate + L-2,4-Diaminobutanoate (R06977, EC 2.6.1.76). Catalysed by diaminobutyrate-2-oxoglutarate transaminase: SS05631_a47610, SS05631_a47340, SS05631_a47500; L-2,4-diaminobutyrate transaminase: SS05631_c28700, SS05631_b53160, SS05631_a47110.
(4) L-Aspartate 4-semialdehyde => L-Aspartate. L-Aspartate 4-semialdehyde + NAD+ + H2O <=> L-Aspartate + NADH + H+ (R09805, EC 1.2.1.-). Catalysed by aspartate-semialdehyde dehydrogenase: SS05631_b53170.

Serine biosynthesis, glycerate-3P => serine (module M00020, complete in this genome)
(1) 3-Phospho-D-glycerate <=> 3-Phosphonooxypyruvate. 3-Phospho-D-glycerate + NAD+ <=> 3-Phosphonooxypyruvate + NADH + H+ (R01513, EC 1.1.1.95). Catalysed by D-3-phosphoglycerate dehydrogenase / 2-oxoglutarate reductase: SS05631_b56390, SS05631_b52710, SS05631_c31740.
(2) 3-Phosphonooxypyruvate <=> O-Phospho-L-serine. O-Phospho-L-serine + 2-Oxoglutarate <=> 3-Phosphonooxypyruvate + L-Glutamate (R04173, EC 2.6.1.52). Catalysed by phosphoserine aminotransferase: SS05631_c31750.
(3) O-Phospho-L-serine => L-Serine. O-Phospho-L-serine + H2O <=> L-Serine + Orthophosphate (R00582, EC 3.1.3.3). Catalysed by phosphoserine phosphatase: SS05631_c21820.

Betaine biosynthesis, choline => betaine (module M00555, complete in this genome)
(1) Choline => Betaine aldehyde. Choline + Acceptor <=> Betaine aldehyde + Reduced acceptor (R01025, EC 1.1.99.1). Catalysed by choline dehydrogenase: SS05631_c06750.
(2) Betaine aldehyde => Betaine. Betaine aldehyde + NAD+ + H2O <=> Betaine + NADH + 2 H+ (R02565, EC 1.2.1.8). Catalysed by betaine-aldehyde dehydrogenase: SS05631_c06760, SS05631_b51940. Alternatively: Betaine aldehyde + NADP+ + H2O <=> Betaine + NADPH + 2 H+ (R02566, EC 1.2.1.8). Catalysed by betaine-aldehyde dehydrogenase: SS05631_c06760, SS05631_b51940.

Glycine cleavage system (module M00621, complete in this genome)
(1) Glycine + Lipoylprotein <=> [Protein]-S8-aminomethyldihydrolipoyllysine + CO2 (R03425, EC 1.4.4.2). Catalysed by glycine cleavage system P protein (glycine dehydrogenase): SS05631_c16320.
(2) [Protein]-S8-aminomethyldihydrolipoyllysine + Tetrahydrofolate <=> Dihydrolipoylprotein + 5,10-Methylenetetrahydrofolate + Ammonia (R04125, EC 2.1.2.10). Catalysed by glycine cleavage system T protein (aminomethyltransferase): SS05631_c16340.
(3) Dihydrolipoylprotein => Lipoylprotein. Dihydrolipoylprotein + NAD+ <=> Lipoylprotein + NADH + H+ (R03815, EC 1.8.1.4). Catalysed by dihydrolipoyl dehydrogenase: SS05631_c27940, SS05631_c34910, SS05631_c12310.
(4) From the substrate of step 2: Glycine + Tetrahydrofolate => Ammonia + 5,10-Methylenetetrahydrofolate. Glycine + Tetrahydrofolate + NAD+ <=> 5,10-Methylenetetrahydrofolate + Ammonia + CO2 + NADH + H+ (R01221, EC 1.4.1.27). Catalysed by glycine cleavage system P protein (glycine dehydrogenase): SS05631_c16320; dihydrolipoyl dehydrogenase: SS05631_c27940, SS05631_c34910, SS05631_c12310; glycine cleavage system T protein (aminomethyltransferase): SS05631_c16340; glycine cleavage system H protein: SS05631_c16330.

Further reactions
N(gamma)-Acetyldiaminobutyrate => Ectoine. N(gamma)-Acetyldiaminobutyrate <=> H2O + Ectoine (R06979, EC 4.2.1.108). Catalysed by L-ectoine synthase: SS05631_c37530.
L-Serine + L-Homocysteine => L-Cystathionine. L-Serine + L-Homocysteine <=> L-Cystathionine + H2O (R01290, EC 4.2.1.22). Catalysed by cystathionine beta-synthase: SS05631_a45520, SS05631_b51330.
5-Hydroxyectoine <=> (2S,3S)-2-Acetamido-3-hydroxy-4-aminobutyrate. 5-Hydroxyectoine + H2O <=> (2S,3S)-2-Acetamido-3-hydroxy-4-aminobutyrate (R13638, EC 3.5.4.44). Catalysed by ectoine hydrolase: SS05631_b62080.
(2S,3S)-2-Acetamido-3-hydroxy-4-aminobutyrate => 4-Amino-L-allothreonine. (2S,3S)-2-Acetamido-3-hydroxy-4-aminobutyrate + H2O <=> 4-Amino-L-allothreonine + Acetate (R13639, EC 3.5.1.125). Catalysed by N2-acetyl-L-2,4-diaminobutanoate deacetylase: SS05631_b62070.
L-Threonine <=> Glycine. L-Threonine <=> Glycine + Acetaldehyde (R00751, EC 4.1.2.48). Catalysed by threonine aldolase: SS05631_c28500, SS05631_c32790.
Glycine <=> L-2-Amino-3-oxobutanoic acid. Acetyl-CoA + Glycine <=> CoA + L-2-Amino-3-oxobutanoic acid (R00371, EC 2.3.1.29). Catalysed by glycine C-acetyltransferase: SS05631_c23830.
Aminoacetone => Methylglyoxal. Aminoacetone + H2O + Oxygen <=> Methylglyoxal + Ammonia + Hydrogen peroxide (R02529, EC 1.4.3.21). Catalysed by primary-amine oxidase: SS05631_c26790.
Glycine <=> Glyoxylate. Glycine + 2-Oxoglutarate <=> Glyoxylate + L-Glutamate (R00372, EC 2.6.1.44). Catalysed by alanine-glyoxylate transaminase / serine-glyoxylate transaminase / serine-pyruvate transaminase: SS05631_b61300.
Glycine => 5-Aminolevulinate. Succinyl-CoA + Glycine <=> 5-Aminolevulinate + CoA + CO2 (R00830, EC 2.3.1.37). Catalysed by 5-aminolevulinate synthase: SS05631_c34370.
Glycine <=> L-Allothreonine. L-Allothreonine <=> Glycine + Acetaldehyde (R06171, EC 4.1.2.48). Catalysed by threonine aldolase: SS05631_c28500, SS05631_c32790.
L-Allothreonine => L-2-Amino-3-oxobutanoic acid. L-Allothreonine + NADP+ <=> L-2-Amino-3-oxobutanoic acid + NADPH + H+ (R10851, EC 1.1.1.381). Catalysed by 3-hydroxy acid dehydrogenase / malonic semialdehyde reductase: SS05631_a49020.
L-Threonine => 2-Oxobutanoate. L-Threonine <=> 2-Oxobutanoate + Ammonia (R00996, EC 4.3.1.19). Catalysed by threonine dehydratase: SS05631_b62100, SS05631_c28600, SS05631_c14880, SS05631_c28300, SS05631_c28490.
L-Threonine => L-2-Amino-3-oxobutanoic acid. L-Threonine + NAD+ <=> L-2-Amino-3-oxobutanoic acid + NADH + H+ (R01465, EC 1.1.1.103). Catalysed by threonine 3-dehydrogenase: SS05631_c23820.
L-Serine <=> Hydroxypyruvate. L-Serine + Pyruvate <=> Hydroxypyruvate + L-Alanine (R00585, EC 2.6.1.51). Catalysed by alanine-glyoxylate transaminase / serine-glyoxylate transaminase / serine-pyruvate transaminase: SS05631_b61300.
L-Serine <=> Glycine. L-Serine + Glyoxylate <=> Hydroxypyruvate + Glycine (R00588, EC 2.6.1.45). Catalysed by alanine-glyoxylate transaminase / serine-glyoxylate transaminase / serine-pyruvate transaminase: SS05631_b61300.
D-Serine <=> Pyruvate. D-Serine <=> Pyruvate + Ammonia (R00221, EC 4.3.1.18). Catalysed by D-serine dehydratase: SS05631_b51120.
L-Serine => L-Cysteine. L-Serine + Hydrogen sulfide <=> L-Cysteine + H2O (R00891, EC 4.2.1.22). Catalysed by cystathionine beta-synthase: SS05631_a45520, SS05631_b51330.
L-Serine => Phosphatidylserine. CDP-diacylglycerol + L-Serine <=> CMP + Phosphatidylserine (R01800, EC 2.7.8.8). Catalysed by CDP-diacylglycerol---serine O-phosphatidyltransferase: SS05631_c08550.
L-Serine => L-Tryptophan. L-Serine + Indoleglycerol phosphate <=> L-Tryptophan + D-Glyceraldehyde 3-phosphate + H2O (R02722, EC 4.2.1.20). Catalysed by tryptophan synthase alpha chain: SS05631_c38010; tryptophan synthase beta chain: SS05631_c38000.
D-Glycerate <=> Hydroxypyruvate. D-Glycerate + NAD+ <=> Hydroxypyruvate + NADH + H+ (R01388, EC 1.1.1.81). Catalysed by glyoxylate/hydroxypyruvate reductase: SS05631_c39090, SS05631_b61380, SS05631_c28330.
D-Glycerate <=> Hydroxypyruvate. D-Glycerate + NADP+ <=> Hydroxypyruvate + NADPH + H+ (R01392, EC 1.1.1.79, 1.1.1.81). Catalysed by glyoxylate/hydroxypyruvate reductase: SS05631_c39090, SS05631_b61380, SS05631_c28330.
D-Glycerate => 2-Phospho-D-glycerate. D-Glycerate + ATP <=> 2-Phospho-D-glycerate + ADP (R08572, EC 2.7.1.165). Catalysed by glycerate 2-kinase: SS05631_b54300, SS05631_c37300.
2-Phospho-D-glycerate <=> 3-Phospho-D-glycerate (R01518, EC 5.4.2.11). Catalysed by 2,3-bisphosphoglycerate-dependent phosphoglycerate mutase: SS05631_c39200.

Modules complete in this genome
Serine biosynthesis, glycerate-3P => serine (M00020)
Threonine biosynthesis, aspartate => homoserine => threonine (M00018)
Betaine biosynthesis, choline => betaine (M00555)
Glycine cleavage system (M00621)
Betaine degradation, bacteria, betaine => pyruvate (M00975)
Ectoine degradation, ectoine => aspartate (M00919)
